Organism: Anthoceros agrestis
Source: MapMan bin assignment (PLAZA 5.0)

Genes assigned to this bin (1):
- AagrBONN_evm.TU.Sc2ySwM_228.3063

MapMan bin: Cell cycle organisation > organellar DNA replication > single-stranded DNA (ssDNA) maintenance > ssDNA-binding protein (SSB)
Identifier: 13.5.5.1
Parent bin: Cell cycle organisation > organellar DNA replication > single-stranded DNA (ssDNA) maintenance
